Valine, leucine and isoleucine degradation in Aliivibrio finisterrensis
Subsystem of Aliivibrio_finisterrensis_MAG_01__testmultiplegenomes_RAST_fbamodel_SEED_model (TheMEMOLab/SalmonMicrobialGenomeAtlas_SMGA), a genome-scale metabolic model of Aliivibrio finisterrensis. It holds 4 reactions and 4 genes.
The model file names no subsystems; reactions are grouped by the subsystem or pathway that their identifiers have in BiGG, VMH, KEGG or MetaCyc, so a group may be only a fragment of its pathway.

- NAD + 2-methyl-3-hydroxy-butyryl-CoA ⇌ NADH + H+ + 2-Methylacetoacetyl-CoA in the cytosol_0. (2S,3S)-3-hydroxy-2-methylbutanoyl-CoA:NAD+ oxidoreductase (EC 1.1.1.178, 1.1.1.35), encoded by Aliivibrio_finisterrensis_MAG_01__testmultiplegenomes.RAST.CDS.783 or Aliivibrio_finisterrensis_MAG_01__testmultiplegenomes.RAST.CDS.248.
- Acetyl-CoA + Propionyl-CoA ⇌ CoA + 2-Methylacetoacetyl-CoA in the cytosol_0. acetyl CoA propanoyl CoA 2 C acetyltransferase (EC 2.3.1.16, 2.3.1.9), encoded by Aliivibrio_finisterrensis_MAG_01__testmultiplegenomes.RAST.CDS.247 or Aliivibrio_finisterrensis_MAG_01__testmultiplegenomes.RAST.CDS.782.
- H2O + Methacrylyl-CoA ⇌ (S)-3-Hydroxyisobutyryl-CoA in the cytosol_0. (S)-3-Hydroxyisobutyryl-CoA hydro-lyase (EC 4.2.1.17), encoded by Aliivibrio_finisterrensis_MAG_01__testmultiplegenomes.RAST.CDS.248 or Aliivibrio_finisterrensis_MAG_01__testmultiplegenomes.RAST.CDS.783.
- 2-methyl-3-hydroxy-butyryl-CoA ⇌ H2O + Tiglyl-CoA in the cytosol_0. (2S,3S)-3-Hydroxy-2-methylbutanoyl-CoA hydro-liase (EC 4.2.1.17), encoded by Aliivibrio_finisterrensis_MAG_01__testmultiplegenomes.RAST.CDS.248 or Aliivibrio_finisterrensis_MAG_01__testmultiplegenomes.RAST.CDS.783.